Pathway: Protein export - Pseudomonas cimarronensis MAC6
KEGG pathway pcim03060
Organism: Pseudomonas cimarronensis MAC6 (Prokaryotes > Bacteria > other Gammaproteobacteria > Pseudomonadales)
Genes are placed on KEGG's reference pathway by orthology. The organism may not use every step.
Only part of this genome's gene assignments is listed here.
Class: Genetic Information Processing > Folding, sorting and degradation

The protein export is the active transport of proteins from the cytoplasm to the exterior of the cell, or to the periplasmic compartment in Gram-negative bacteria. The sec dependent pathway is the general protein export system that transports newly synthesized proteins into or across the cell membrane. The translocation channel is formed from a conserved trimeric membrane protein complex, called the Sec61/SecY complex. The twin-arginine translocation (Tat) pathway is another protein transport system that transports folded proteins in bacteria, archaea, and chloroplasts. Many Tat systems comprise three functionally different membrane proteins, TatA, TatB, and TatC, but TatA and TatE seem to have overlapping functions, with TatA having by far the more important role.

Genes
* ffs (ACOCLD_10940): signal recognition particle 4.5S RNA [K01983]
* secE (ACOCLD_19735): preprotein translocase subunit SecE [K03073]
* secG (ACOCLD_17760): preprotein translocase subunit SecG [K03075]
* secY (ACOCLD_19570): preprotein translocase subunit SecY [K03076]
* yajC (ACOCLD_07665): preprotein translocase subunit YajC [K03210]
